N-acetylmuramate degradation in Pedobacter hiemivivus

Class: Amino-sugar metabolism. Proteins placed by automatic annotation (unreviewed entries).

Member: N-acetylmuramic acid 6-phosphate etherase (EC 4.2.1.126). Genes: murQ (EZ444_21020, A0A4R0MRR6), murQ (EZ444_11705, A0A4R0N8Y3)
  N-acetyl-D-muramate 6-phosphate + H2O = N-acetyl-D-glucosamine 6-phosphate + (R)-lactate [RHEA:26410]
